Alanine, aspartate and glutamate metabolism - Ostrinia furnacalis (Asian corn borer)
KEGG pathway ofu00250
Organism: Ostrinia furnacalis (Asian corn borer) (Eukaryotes > Animals > Insects > Lepidoptera)
The steps and any description are KEGG's general ones. This genome's genes are matched to them by orthology.
Class: Metabolism > Amino acid metabolism

[GABA (gamma-Aminobutyrate) shunt (module M00027, complete in this genome)]
1) L-Glutamate => 4-Aminobutanoate. L-Glutamate <=> 4-Aminobutanoate + CO2 (R00261, EC 4.1.1.15). Catalysed by glutamate decarboxylase: 114349962, Gad1 (114355928).
2) 4-Aminobutanoate <=> Succinate semialdehyde. 4-Aminobutanoate + 2-Oxoglutarate <=> Succinate semialdehyde + L-Glutamate (R01648, EC 2.6.1.19). Catalysed by 4-aminobutyrate aminotransferase / (S)-3-amino-2-methylpropionate transaminase: Gabat (114359778).
3) Succinate semialdehyde => Succinate. Succinate semialdehyde + NAD+ + H2O <=> Succinate + NADH + H+ (R00713, EC 1.2.1.24). Catalysed by succinate-semialdehyde dehydrogenase: Ssadh (114354653).

[Further reactions]
- L-Glutamate <=> Ammonia + 2-Oxoglutarate. L-Glutamate + NAD+ + H2O <=> 2-Oxoglutarate + Ammonia + NADH + H+ (R00243, EC 1.4.1.3). Catalysed by glutamate dehydrogenase (NAD(P)+): 114357150, Gdh (114364670).
- L-Glutamine + 2-Oxoglutarate => L-Glutamate. 2 L-Glutamate + NAD+ <=> L-Glutamine + 2-Oxoglutarate + NADH + H+ (R00093, EC 1.4.1.14). Catalysed by glutamate synthase (NADH): Gogat (114358173).
- L-Glutamate <=> Ammonia + 2-Oxoglutarate. L-Glutamate + NADP+ + H2O <=> 2-Oxoglutarate + Ammonia + NADPH + H+ (R00248, EC 1.4.1.3). Catalysed by glutamate dehydrogenase (NAD(P)+): 114357150, Gdh.
- L-Glutamate => L-Glutamine. ATP + L-Glutamate + Ammonia <=> ADP + Orthophosphate + L-Glutamine (R00253, EC 6.3.1.2). Catalysed by glutamine synthetase: 114354923, 114354925, 114361785, 114363380.
- L-Glutamine => Ammonia + L-Glutamate. L-Glutamine + H2O <=> L-Glutamate + Ammonia (R00256, EC 3.5.1.2, 6.3.5.5). Catalysed by glutaminase: GLS (114365761); carbamoyl-phosphate synthase / aspartate carbamoyltransferase / dihydroorotase: rudimentary (114353970).
- L-Glutamine => Carbamoyl phosphate. 2 ATP + L-Glutamine + HCO3- + H2O <=> 2 ADP + Orthophosphate + L-Glutamate + Carbamoyl phosphate (R00575, EC 6.3.5.5). Catalysed by carbamoyl-phosphate synthase / aspartate carbamoyltransferase / dihydroorotase: rudimentary.
- 2-Oxoglutaramate => 2-Oxoglutarate. 2-Oxoglutaramate + H2O <=> 2-Oxoglutarate + Ammonia (R00269, EC 3.5.1.3). Catalysed by omega-amidase: 114350749, 114354714, 114363799.
- L-Glutamine => D-Glucosamine 6-phosphate. L-Glutamine + D-Fructose 6-phosphate <=> L-Glutamate + D-Glucosamine 6-phosphate (R00768, EC 2.6.1.16). Catalysed by glutamine---fructose-6-phosphate transaminase (isomerizing): 114355501.
- L-Glutamine => 5-Phosphoribosylamine. 5-Phosphoribosylamine + Diphosphate + L-Glutamate <=> L-Glutamine + 5-Phospho-alpha-D-ribose 1-diphosphate + H2O (R01072, EC 2.4.2.14). Catalysed by amidophosphoribosyltransferase: 114350953.
- (S)-1-Pyrroline-5-carboxylate <=> L-Glutamate. (S)-1-Pyrroline-5-carboxylate + NAD+ + 2 H2O <=> L-Glutamate + NADH + H+ (R00707, EC 1.2.1.88). Catalysed by 1-pyrroline-5-carboxylate dehydrogenase: P5CDh1 (114363485).
- (S)-1-Pyrroline-5-carboxylate <=> L-Glutamate. (S)-1-Pyrroline-5-carboxylate + NADP+ + 2 H2O <=> L-Glutamate + NADPH + H+ (R00708, EC 1.2.1.88). Catalysed by 1-pyrroline-5-carboxylate dehydrogenase: P5CDh1.
- L-Alanine <=> Pyruvate. L-Alanine + 2-Oxoglutarate <=> Pyruvate + L-Glutamate (R00258, EC 2.6.1.2). Catalysed by alanine transaminase: 114354028, 114354039, 114364172.
- L-Alanine => Pyruvate. L-Alanine + Glyoxylate <=> Pyruvate + Glycine (R00369, EC 2.6.1.44). Catalysed by alanine-glyoxylate transaminase / (R)-3-amino-2-methylpropionate-pyruvate transaminase: 114356349; alanine-glyoxylate transaminase / serine-glyoxylate transaminase / serine-pyruvate transaminase: Agxt (114350653).
- 2-Oxosuccinamate => Oxaloacetate. 2-Oxosuccinamate + H2O <=> Oxaloacetate + Ammonia (R00348, EC 3.5.1.3). Catalysed by omega-amidase: 114350749, 114354714, 114363799.
- L-Aspartate <=> Oxaloacetate. L-Aspartate + 2-Oxoglutarate <=> Oxaloacetate + L-Glutamate (R00355, EC 2.6.1.1). Catalysed by aspartate aminotransferase, cytoplasmic: Got1 (114350930); aspartate aminotransferase, mitochondrial: Got2 (114349626).
- D-Aspartate => Oxaloacetate. D-Aspartate + H2O + Oxygen <=> Oxaloacetate + Ammonia + Hydrogen peroxide (R00359, EC 1.4.3.1). Catalysed by D-aspartate oxidase: Daao1 (114357154).
- L-Asparagine => L-Aspartate. L-Asparagine + H2O <=> L-Aspartate + Ammonia (R00485, EC 3.5.1.1). Catalysed by L-asparaginase / beta-aspartyl-peptidase: 114365617.
- L-Aspartate <=> L-Asparagine. ATP + L-Aspartate + L-Glutamine + H2O <=> AMP + Diphosphate + L-Asparagine + L-Glutamate (R00578, EC 6.3.5.4). Catalysed by asparagine synthase (glutamine-hydrolysing): AsnS (114350169).
- L-Aspartate => N6-(1,2-Dicarboxyethyl)-AMP. GTP + IMP + L-Aspartate <=> GDP + Orthophosphate + N6-(1,2-Dicarboxyethyl)-AMP (R01135, EC 6.3.4.4). Catalysed by adenylosuccinate synthase: Adss (114356877).
- N6-(1,2-Dicarboxyethyl)-AMP => Fumarate. N6-(1,2-Dicarboxyethyl)-AMP <=> Fumarate + AMP (R01083, EC 4.3.2.2). Catalysed by adenylosuccinate lyase: Adsl (114357319).
- L-Aspartate => N-Carbamoyl-L-aspartate. Carbamoyl phosphate + L-Aspartate <=> Orthophosphate + N-Carbamoyl-L-aspartate (R01397, EC 2.1.3.2). Catalysed by carbamoyl-phosphate synthase / aspartate carbamoyltransferase / dihydroorotase: rudimentary.
- L-Aspartate => N-(L-Arginino)succinate. ATP + L-Citrulline + L-Aspartate <=> AMP + Diphosphate + N-(L-Arginino)succinate (R01954, EC 6.3.4.5). Catalysed by argininosuccinate synthase: Ass (114365359).
- N-(L-Arginino)succinate => Fumarate. N-(L-Arginino)succinate <=> Fumarate + L-Arginine (R01086, EC 4.3.2.1). Catalysed by argininosuccinate lyase: Argl (114353184).

[Compounds on the reference map, across all species]
Ammonia; Pyruvate; L-Glutamate; 2-Oxoglutarate; Oxaloacetate; L-Alanine; Succinate; L-Aspartate; L-Glutamine; Fumarate; L-Asparagine; Citrate; Carbamoyl phosphate; Succinate semialdehyde; 4-Aminobutanoate; D-Glucosamine 6-phosphate; D-Aspartate; N-Carbamoyl-L-aspartate; 2-Oxoglutaramate; N-Acetyl-L-aspartate; 2-Oxosuccinamate; 5-Phosphoribosylamine; N-(L-Arginino)succinate; N6-(1,2-Dicarboxyethyl)-AMP; (S)-1-Pyrroline-5-carboxylate; N-Acetylaspartylglutamate; beta-Citryl-L-glutamate; N-Acetylaspartylglutamylglutamate

[Modules complete in this genome]
- GABA (gamma-Aminobutyrate) shunt (M00027)

[Related pathways]
- Glycolysis / Gluconeogenesis; Citrate cycle (TCA cycle); Arginine biosynthesis; Purine metabolism; Pyrimidine metabolism; Glycine, serine and threonine metabolism; Arginine and proline metabolism; Histidine metabolism; beta-Alanine metabolism; D-Amino acid metabolism; Glutathione metabolism; Amino sugar and nucleotide sugar metabolism; Pyruvate metabolism; Glyoxylate and dicarboxylate metabolism; Butanoate metabolism; Nicotinate and nicotinamide metabolism; Pantothenate and CoA biosynthesis; Porphyrin metabolism; Nitrogen metabolism
